Pathway: Styrene degradation - Mangrovimonas cancribranchiae
KEGG pathway mcaa00643
Organism: Mangrovimonas cancribranchiae (Prokaryotes > Bacteria > Bacteroidota > Mangrovimonas)
The steps and any description are KEGG's general ones. This genome's genes are matched to them by orthology.
Only part of this genome's gene assignments is listed here.
Class: Metabolism > Xenobiotics biodegradation and metabolism

Reactions
* 4-Fumarylacetoacetate => Fumarate + Acetoacetate. Acetoacetate + Fumarate <=> 4-Fumarylacetoacetate + H2O (R01364, EC 3.7.1.2). Catalysed by fumarylacetoacetase: fahA (R3L15_07235).
